Target: Shisa7
Organism: Rattus norvegicus (translated from human by orthology)
Identifier: D3ZPJ0

Regulation collected from pathway and interaction resources:
- Phosphorylation at Ser306 by Prkaca [PhosphoSite]
- Phosphorylation at Ser405 by Prkaca [PhosphoSite]
- Phosphorylation at Ser417 by Prkaca [PhosphoSite]
- Phosphorylation at Ser430 by Prkaca [PhosphoSite]